Organism: Labedella phragmitis. Proteins placed by automatic annotation (unreviewed entries).

Sub-pathway: L-cysteine from L-homocysteine and L-serine
Step 1 of 2: cystathionine beta-synthase (EC 4.2.1.22). Genes: ELQ90_04595 (A0A444PZ64)
  L-homocysteine + L-serine = L,L-cystathionine + H2O [RHEA:10112]

Pathway: L-cysteine biosynthesis (amino-acid biosynthesis) in Labedella phragmitis.
